Coenzyme metabolism > iron-sulfur cluster assembly machinery > cytosolic CIA system > assembly phase
Chenopodium quinoa, MapMan bin assignment (PLAZA 5.0)

Identifier: 7.11.3.1
Parent bin: Coenzyme metabolism > iron-sulfur cluster assembly machinery > cytosolic CIA system
Child terms with annotated genes: Coenzyme metabolism > iron-sulfur cluster assembly machinery > cytosolic CIA system > assembly phase > electron donor complex (6); Coenzyme metabolism > iron-sulfur cluster assembly machinery > cytosolic CIA system > assembly phase > scaffold protein (NBP35) (3)

Coenzyme metabolism > iron-sulfur cluster assembly machinery > cytosolic CIA system > assembly phase > electron donor complex (6):
AUR62005202, AUR62014524, AUR62015205, LOC110702050, LOC110728189, LOC110736858

Coenzyme metabolism > iron-sulfur cluster assembly machinery > cytosolic CIA system > assembly phase > scaffold protein (NBP35) (3):
- LOC110704633 (cytosolic Fe-S cluster assembly factor NBP35-like)
- LOC110694401 (cytosolic Fe-S cluster assembly factor NBP35-like)
- LOC110694402 (cytosolic Fe-S cluster assembly factor NBP35-like)
